AMP biosynthesis via de novo pathway in Litchfieldia salsa

Class: Purine metabolism. Proteins placed by automatic annotation (unreviewed entries).

Sub-pathway: AMP from IMP
Step 1 of 2: adenylosuccinate synthase (EC 6.3.4.4). Genes: purA (SAMN05216565_104335, A0A1H0UDX4)
  IMP + L-aspartate + GTP = N(6)-(1,2-dicarboxyethyl)-AMP + GDP + phosphate + 2 H(+) [RHEA:15753]
Step 2 of 2: adenylosuccinate lyase (EC 4.3.2.2). Genes: SAMN05216565_1239 (A0A1H0X2X2)
  (2S)-2-[5-amino-1-(5-phospho-beta-D-ribosyl)imidazole-4-carboxamido]succinate = 5-amino-1-(5-phospho-beta-D-ribosyl)imidazole-4-carboxamide + fumarate [RHEA:23920]
  N(6)-(1,2-dicarboxyethyl)-AMP = fumarate + AMP [RHEA:16853]
